Pathway: Cobalamin transport and metabolism - Mycobacterium haemophilum
KEGG pathway mhad04980
Organism: Mycobacterium haemophilum (Prokaryotes > Bacteria > Actinomycetota > Mycobacterium)
Derived from the reference map by orthology, which does not show that the pathway is active here.
Class: Organismal Systems > Digestive system

Interactions and regulation (reference wiring, genes placed by orthology)
  B586_08185 [MMAB] activates Cob(II)alamin by binding.
  Cobamide coenzyme activates B586_13130 [MUT]/B586_13135 [MUT].
  Cobamide coenzyme binds B586_13125 [MMAA].
  B586_13125 [MMAA] binds B586_13130 [MUT]/B586_13135 [MUT].

Genes
  B586_08185: cob(I)yrinic acid a c-diamide adenosyltransferase [K00798; EC 2.5.1.17]
  B586_13125: protein kinase [K07588; EC 3.6.5.-]
  B586_13130: methylmalonyl-CoA mutase [K01847; EC 5.4.99.2]
  B586_13135: methylmalonyl-CoA mutase [K01847; EC 5.4.99.2]
  B586_10570: methionine synthase [K00548; EC 2.1.1.13]
